# C.cajan_26985 targets

Organism: Cajanus cajan
Source: PlantRegMap
Method: promoter scan with the factor's binding motif, no further support

Genes with the motif in their promoter (213):
C.cajan_13766, C.cajan_27418, C.cajan_29816, C.cajan_36122, C.cajan_40177, C.cajan_10800, C.cajan_03184, C.cajan_46925, C.cajan_31886, C.cajan_42970, C.cajan_40276, C.cajan_34904, C.cajan_24727, C.cajan_27930, C.cajan_25104, C.cajan_31276, C.cajan_17838, C.cajan_34995, C.cajan_04470, C.cajan_47587, C.cajan_13058, C.cajan_31584, C.cajan_14181, C.cajan_10225, C.cajan_31383,
C.cajan_16587, C.cajan_28587, C.cajan_18706, C.cajan_06598, C.cajan_04910, C.cajan_35566, C.cajan_37271, C.cajan_46032, C.cajan_10018, C.cajan_35576, C.cajan_21166, C.cajan_08651, C.cajan_10303, C.cajan_23266, C.cajan_27466, C.cajan_36127, C.cajan_13141, C.cajan_22356, C.cajan_21687, C.cajan_16991, C.cajan_17781, C.cajan_35024, C.cajan_31404, C.cajan_35718, C.cajan_38013,
C.cajan_45143, C.cajan_17495, C.cajan_13796, C.cajan_31144, C.cajan_22806, C.cajan_33212, C.cajan_04443, C.cajan_34611, C.cajan_06368, C.cajan_12424, C.cajan_24286, C.cajan_04444, C.cajan_06858, C.cajan_35583, C.cajan_31403, C.cajan_43031, C.cajan_23892, C.cajan_27596, C.cajan_22770, C.cajan_24438, C.cajan_10057, C.cajan_38757, C.cajan_35208, C.cajan_43480, C.cajan_13198,
C.cajan_27976, C.cajan_45145, C.cajan_02302, C.cajan_42818, C.cajan_36896, C.cajan_04739, C.cajan_07524, C.cajan_43905, C.cajan_22361, C.cajan_42284, C.cajan_33733, C.cajan_20024, C.cajan_07613, C.cajan_22795, C.cajan_16329, C.cajan_24137, C.cajan_00902, C.cajan_06026, C.cajan_12715, C.cajan_07549, C.cajan_27441, C.cajan_35862, C.cajan_16713, C.cajan_08511, C.cajan_35607,
C.cajan_00531, C.cajan_02041, C.cajan_22103, C.cajan_34430, C.cajan_32637, C.cajan_25120, C.cajan_41158, C.cajan_01748, C.cajan_22676, C.cajan_34057, C.cajan_27554, C.cajan_32368, C.cajan_30103, C.cajan_20731, C.cajan_41571, C.cajan_12635, C.cajan_31873, C.cajan_18512, C.cajan_32868, C.cajan_44405, C.cajan_42051, C.cajan_19701, C.cajan_27451, C.cajan_02351, C.cajan_47771,
C.cajan_18963, C.cajan_28214, C.cajan_36250, C.cajan_27471, C.cajan_00251, C.cajan_34843, C.cajan_03067, C.cajan_40087, C.cajan_45194, C.cajan_05727, C.cajan_46921, C.cajan_38272, C.cajan_48225, C.cajan_18705, C.cajan_00738, C.cajan_00318, C.cajan_19423, C.cajan_12677, C.cajan_32845, C.cajan_05670, C.cajan_20706, C.cajan_31560, C.cajan_25900, C.cajan_45287, C.cajan_14347,
C.cajan_22626, C.cajan_41296, C.cajan_17609, C.cajan_29559, C.cajan_23258, C.cajan_09036, C.cajan_07372, C.cajan_32639, C.cajan_38043, C.cajan_18992, C.cajan_41145, C.cajan_19369, C.cajan_28211, C.cajan_41412, C.cajan_41455, C.cajan_36259, C.cajan_45040, C.cajan_15780, C.cajan_19827, C.cajan_03596, C.cajan_40358, C.cajan_34998, C.cajan_12647, C.cajan_06216, C.cajan_13646,
C.cajan_24483, C.cajan_12467, C.cajan_03066, C.cajan_06755, C.cajan_33657, C.cajan_46926, C.cajan_11944, C.cajan_32312, C.cajan_45467, C.cajan_02229, C.cajan_07861, C.cajan_37880, C.cajan_34592, C.cajan_32273, C.cajan_45038, C.cajan_09996, C.cajan_47636, C.cajan_42871, C.cajan_13464, C.cajan_02397, C.cajan_07612, C.cajan_25965, C.cajan_47054, C.cajan_32748, C.cajan_12830,
C.cajan_25296, C.cajan_35571, C.cajan_18345, C.cajan_20756, C.cajan_08218, C.cajan_16099, C.cajan_12387, C.cajan_18396, C.cajan_35284, C.cajan_25715, C.cajan_07476, C.cajan_12401, C.cajan_08801
